Pathway: Carbon fixation in photosynthetic organisms - Acidobacterium capsulatum
KEGG pathway aca00710
Organism: Acidobacterium capsulatum (Prokaryotes > Bacteria > Acidobacteriota > Acidobacterium)
Projected from a reference pathway through KEGG orthologs, so not all of it need apply to this organism.
Class: Metabolism > Energy metabolism

CAM (Crassulacean acid metabolism), dark (module M00168, complete in this genome):
Step 1: Phosphoenolpyruvate + CO2 => Oxaloacetate. Orthophosphate + Oxaloacetate <=> H2O + Phosphoenolpyruvate + CO2 (R00345, EC 4.1.1.31). Catalysed by phosphoenolpyruvate carboxylase: ppc (ACP_3068).
Step 2: Oxaloacetate => (S)-Malate. (S)-Malate + NAD+ <=> Oxaloacetate + NADH + H+ (R00342, EC 1.1.1.37). Catalysed by malate dehydrogenase: mdh (ACP_0090).

Reductive pentose phosphate cycle (Calvin cycle) (module M00165, partly present):
Step 1: CO2 + D-Ribulose 1,5-bisphosphate => 3-Phospho-D-glycerate. Reaction R00024. No gene is listed for this step.
Step 2: 3-Phospho-D-glycerate => 3-Phospho-D-glyceroyl phosphate. ATP + 3-Phospho-D-glycerate <=> ADP + 3-Phospho-D-glyceroyl phosphate (R01512, EC 2.7.2.3). Catalysed by phosphoglycerate kinase: pgk (ACP_0631).
Step 3: 3-Phospho-D-glyceroyl phosphate => D-Glyceraldehyde 3-phosphate. D-Glyceraldehyde 3-phosphate + Orthophosphate + NAD+ <=> 3-Phospho-D-glyceroyl phosphate + NADH + H+ (R01061, EC 1.2.1.12). Catalysed by glyceraldehyde 3-phosphate dehydrogenase (phosphorylating): gap (ACP_0629).
Step 4: D-Glyceraldehyde 3-phosphate <=> Glycerone phosphate (R01015, EC 5.3.1.1). Catalysed by triosephosphate isomerase (TIM): tpiA (ACP_0634).
Step 5: D-Glyceraldehyde 3-phosphate + Glycerone phosphate => D-Fructose 1,6-bisphosphate. Reaction R01068. No gene is listed for this step.
Step 6: D-Fructose 1,6-bisphosphate => D-Fructose 6-phosphate. Reaction R00762. No gene is listed for this step.
Step 7: D-Fructose 6-phosphate + D-Glyceraldehyde 3-phosphate <=> D-Erythrose 4-phosphate + D-Xylulose 5-phosphate (R01067, EC 2.2.1.1). Catalysed by transketolase: tkt (ACP_2276).
Step 8: D-Erythrose 4-phosphate + Glycerone phosphate => Sedoheptulose 1,7-bisphosphate. Reaction R01829. No gene is listed for this step.
Step 9: From the product of step 7: D-Erythrose 4-phosphate + D-Fructose 6-phosphate => Sedoheptulose 7-phosphate + D-Glyceraldehyde 3-phosphate. Sedoheptulose 7-phosphate + D-Glyceraldehyde 3-phosphate <=> D-Erythrose 4-phosphate + D-Fructose 6-phosphate (R08575, EC 2.2.1.2). Catalysed by transaldolase: ACP_0832, tal (ACP_2636).
Step 10: From the product of step 8: Sedoheptulose 1,7-bisphosphate => Sedoheptulose 7-phosphate. Reaction R01845. No gene is listed for this step.
Step 11: Sedoheptulose 7-phosphate + D-Glyceraldehyde 3-phosphate <=> D-Ribose 5-phosphate + D-Xylulose 5-phosphate (R01641, EC 2.2.1.1). Catalysed by transketolase: tkt.
Step 12: D-Ribose 5-phosphate <=> D-Ribulose 5-phosphate (R01056, EC 5.3.1.6). Catalysed by ribose 5-phosphate isomerase B: rpiB (ACP_2277).
Step 13: From the product of step 11: D-Xylulose 5-phosphate => D-Ribulose 5-phosphate. D-Ribulose 5-phosphate <=> D-Xylulose 5-phosphate (R01529, EC 5.1.3.1). Catalysed by ribulose-phosphate 3-epimerase: rpe (ACP_2585).
Step 14: D-Ribulose 5-phosphate => D-Ribulose 1,5-bisphosphate. Reaction R01523. No gene is listed for this step.

Further reactions:
Oxaloacetate => Phosphoenolpyruvate. ATP + Oxaloacetate <=> ADP + Phosphoenolpyruvate + CO2 (R00341, EC 4.1.1.49). Catalysed by phosphoenolpyruvate carboxykinase (ATP): pckA (ACP_2868).

Modules complete in this genome:
CAM (Crassulacean acid metabolism), dark (M00168)
